Organism: Acidothermus cellulolyticus 11B ATCC 43068, genome GCF_000015025.1 (Actinomycetota); 7 of 11 orthologous groups of one pathway present.

- ThiC, 4-amino-2-methyl-5-hydroxymethylpyrimidine (HMP) synthase ThiC (COG0422; EC 4.1.99.17): ACEL_RS00280 (WP_148204481.1, 592 aa)
- ThiD, Hydroxymethylpyrimidine/phosphomethylpyrimidine kinase (COG0351; EC 2.7.1.49;EC 2.7.4.7): ACEL_RS08145 (WP_011720418.1, 264 aa)
- ThiS, Sulfur carrier protein ThiS (COG2104): ACEL_RS05090 (WP_011719824.1, 67 aa)
- ThiE, Thiamine monophosphate synthase (COG0352; EC 2.5.1.3): ACEL_RS05100 (WP_011719826.1, 212 aa)
- ThiG, Thiazole synthase ThiGH, ThiG subunit (COG2022; EC 2.8.1.10): ACEL_RS05085 (WP_011719823.1, 262 aa)
- ThiH, 2-iminoacetate synthase ThiH (COG1060; EC 4.1.99.19): ACEL_RS01345 (WP_011719096.1, 384 aa), ACEL_RS01365 (WP_238378047.1, 433 aa), ACEL_RS03965 (WP_011719605.1, 884 aa)
- ThiL, Thiamine monophosphate kinase (COG0611; EC 2.7.4.16): ACEL_RS08150 (WP_274376848.1, 316 aa)
Not found in this genome: ThiI (COG0301), ThiM (COG2145), ThiN (COG1564), ThiR (COG1992)

Pathway or system: Thiamine biosynthesis.
